Organism: Sphingobacterium deserti. Proteins placed by automatic annotation (unreviewed entries).

Sub-pathway: D-glyceraldehyde 3-phosphate and glycerone phosphate from D-glucose
Step 2 of 4: glucose-6-phosphate isomerase (EC 5.3.1.9). Genes: pgi (DI53_1371, A0A0B8T226)
  alpha-D-glucose 6-phosphate = beta-D-fructose 6-phosphate [RHEA:11816]
Step 3 of 4: 6-phosphofructokinase (EC 2.7.1.11). Genes: pfkA (DI53_1428, A0A0B8T4M3), pfkA (DI53_3222, A0A0B8T6N0)
  beta-D-fructose 6-phosphate + ATP = beta-D-fructose 1,6-bisphosphate + ADP + H(+) [RHEA:16109]
Step 4 of 4: fructose-bisphosphate aldolase (EC 4.1.2.13). Genes: DI53_3875 (A0A0B8SYV1)
  beta-D-fructose 1,6-bisphosphate = D-glyceraldehyde 3-phosphate + dihydroxyacetone phosphate [RHEA:14729]

Sub-pathway: D-glyceraldehyde 3-phosphate from glycerone phosphate
Step 1 of 1: triose-phosphate isomerase (EC 5.3.1.1). Genes: tpiA (DI53_0253, A0A0B8T5V0)
  D-glyceraldehyde 3-phosphate = dihydroxyacetone phosphate [RHEA:18585]

Sub-pathway: pyruvate from D-glyceraldehyde 3-phosphate
Step 2 of 5: phosphoglycerate kinase (EC 2.7.2.3). Genes: pgk (DI53_0423, A0A0B8T2Z4)
  (2R)-3-phosphoglycerate + ATP = (2R)-3-phospho-glyceroyl phosphate + ADP [RHEA:14801]
Step 3 of 5: phosphoglycerate mutase (2,3-diphosphoglycerate-dependent) (EC 5.4.2.11); phosphoglycerate mutase (2,3-diphosphoglycerate-independent) (EC 5.4.2.12). Genes: gpmI (DI53_2653, A0A0B8SZX4)
  (2R)-2-phosphoglycerate = (2R)-3-phosphoglycerate [RHEA:15901]
Step 4 of 5: phosphopyruvate hydratase (EC 4.2.1.11). Genes: eno (DI53_0487, A0A0B8TA82)
  (2R)-2-phosphoglycerate = phosphoenolpyruvate + H2O [RHEA:10164]
Step 5 of 5: pyruvate kinase (EC 2.7.1.40). Genes: DI53_2185 (A0A0B8T0P4)
  pyruvate + ATP = phosphoenolpyruvate + ADP + H(+) [RHEA:18157]

Pathway: glycolysis (carbohydrate degradation) in Sphingobacterium deserti.
